# Coenzyme metabolism > NAD/NADP biosynthesis > de-novo pathway > quinolinate synthase

Organism: Lactuca sativa
Source: MapMan bin assignment (PLAZA 5.0)

Genes assigned to this bin (1):
- Lsat_1_v5_gn_4_79240

Identifier: 7.9.1.2
Parent bin: Coenzyme metabolism > NAD/NADP biosynthesis > de-novo pathway
